A KEGG organism pathway
Organism: Fictibacillus arsenicus (Prokaryotes > Bacteria > Bacilli > Fictibacillus)
The steps and any description are KEGG's general ones. This genome's genes are matched to them by orthology.

[Reactions]
* di-trans,poly-cis-Undecaprenyl diphosphate => di-trans,poly-cis-Undecaprenyl phosphate. di-trans,poly-cis-Undecaprenyl diphosphate + H2O <=> di-trans,poly-cis-Undecaprenyl phosphate + Orthophosphate (R05627, EC 3.6.1.27). Catalysed by undecaprenyl-diphosphatase: ABE41_004060, ABE41_004270, ABE41_005065.
* UDP-N-acetyl-D-glucosamine + di-trans,poly-cis-Undecaprenyl phosphate => N-Acetyl-alpha-D-glucosaminyl-diphospho-ditrans,octacis-undecaprenol. UDP-N-acetyl-D-glucosamine + di-trans,poly-cis-Undecaprenyl phosphate <=> N-Acetyl-alpha-D-glucosaminyl-diphospho-ditrans,octacis-undecaprenol + UMP (R12859, EC 2.7.8.33). Catalysed by UDP-GlcNAc:undecaprenyl-phosphate/decaprenyl-phosphate GlcNAc-1-phosphate transferase: ABE41_017030.
* N-Acetyl-alpha-D-glucosaminyl-diphospho-ditrans,octacis-undecaprenol + UDP-N-acetyl-D-mannosamine => N-Acetyl-beta-D-mannosaminyl-(1->4)-N-acetyl-alpha-D-glucosaminyl-diphospho-ditrans,octacis-undecaprenol. UDP-N-acetyl-D-mannosamine + N-Acetyl-alpha-D-glucosaminyl-diphospho-ditrans,octacis-undecaprenol <=> N-Acetyl-beta-D-mannosaminyl-(1->4)-N-acetyl-alpha-D-glucosaminyl-diphospho-ditrans,octacis-undecaprenol + UDP (R06129, EC 2.4.1.187). Catalysed by N-acetylglucosaminyldiphosphoundecaprenol N-acetyl-beta-D-mannosaminyltransferase: ABE41_017040.
* UDP-D-glucose + 1,2-Diacyl-sn-glycerol => beta-Glc-DAG. UDP-D-glucose + 1,2-Diacyl-sn-glycerol <=> UDP + beta-Glc-DAG (R12898, EC 2.4.1.315). Catalysed by processive 1,2-diacylglycerol beta-glucosyltransferase: ABE41_001705.
* UDP-D-glucose + beta-Glc-DAG => Glc2-DAG. UDP-D-glucose + beta-Glc-DAG <=> UDP + Glc2-DAG (R12899, EC 2.4.1.315). Catalysed by processive 1,2-diacylglycerol beta-glucosyltransferase: ABE41_001705.
* Phosphatidylglycerol + Glc2-DAG => GroP-Glc2DAG. Phosphatidylglycerol + Glc2-DAG <=> 1,2-Diacyl-sn-glycerol + GroP-Glc2DAG (R12900, EC 2.7.8.20). Catalysed by lipoteichoic acid synthase: ABE41_012795, ABE41_017125, ABE41_017355.
* Phosphatidylglycerol + GroP-Glc2DAG => Polyglycerolphosphate lipoteichoic acid. n Phosphatidylglycerol + GroP-Glc2DAG <=> n 1,2-Diacyl-sn-glycerol + Polyglycerolphosphate lipoteichoic acid (R12901). Catalysed by lipoteichoic acid synthase: ABE41_012795, ABE41_017125, ABE41_017355.
* Phosphatidylglycerol + GroP-Gal-Glc-DAG => Polyglycerolphosphate lipoteichoic acid. n Phosphatidylglycerol + GroP-Gal-Glc-DAG <=> n 1,2-Diacyl-sn-glycerol + Polyglycerolphosphate lipoteichoic acid (R12813). Catalysed by lipoteichoic acid synthase: ABE41_012795, ABE41_017125, ABE41_017355.

[Other genes on the map]
* ABE41_017000: transcriptional regulator [K01005; EC 2.7.8.-]

The pathway described above: Teichoic acid biosynthesis - Fictibacillus arsenicus
KEGG pathway far00552
Class: Metabolism > Glycan biosynthesis and metabolism
